MapMan bin: Photosynthesis > photophosphorylation > photosystem II > photosynthetic acclimation > regulatory phosphorylation > protein kinase (STN8)
Species: Sequoiadendron giganteum
Database: MapMan bin assignment (PLAZA 5.0)
Identifier: 1.1.1.5.1.2
Parent bin: Photosynthesis > photophosphorylation > photosystem II > photosynthetic acclimation > regulatory phosphorylation

Genes assigned to this bin (1):
- SEGI_31195
